AMP biosynthesis via salvage pathway in Bullifex porci

Class: Purine metabolism. Proteins placed by automatic annotation (unreviewed entries).

Sub-pathway: AMP from ADP
Step 1 of 1: adenylate kinase (EC 2.7.4.3). Genes: adk (FYJ80_04080, A0A7X2PCJ6)
  AMP + ATP = 2 ADP [RHEA:12973]
